# Photosynthesis > calvin cycle > NADPH-dependent malate dehydrogenase

Organism: Asparagus officinalis
Source: MapMan bin assignment (PLAZA 5.0)

Genes assigned to this bin (1):
- evm.TU.AsparagusV1_01.669.V1.1

Identifier: 1.2.12
Parent bin: Photosynthesis > calvin cycle
